AMP biosynthesis via de novo pathway in Celeribacter indicus

Class: Purine metabolism. Proteins placed by automatic annotation (unreviewed entries).

Sub-pathway: AMP from IMP
Step 1 of 2: adenylosuccinate synthase (EC 6.3.4.4). Genes: purA (P73_3511, A0A0B5E5G2)
  IMP + L-aspartate + GTP = N(6)-(1,2-dicarboxyethyl)-AMP + GDP + phosphate + 2 H(+) [RHEA:15753]
Step 2 of 2: adenylosuccinate lyase (EC 4.3.2.2). Genes: P73_1638 (A0A0B5DS53)
  (2S)-2-[5-amino-1-(5-phospho-beta-D-ribosyl)imidazole-4-carboxamido]succinate = 5-amino-1-(5-phospho-beta-D-ribosyl)imidazole-4-carboxamide + fumarate [RHEA:23920]
  N(6)-(1,2-dicarboxyethyl)-AMP = fumarate + AMP [RHEA:16853]
